MapMan bin: External stimuli response > temperature > sensing and signalling
Species: Coffea canephora
Database: MapMan bin assignment (PLAZA 5.0)
Identifier: 26.4.1
Parent bin: External stimuli response > temperature
Child terms with annotated genes: External stimuli response > temperature > sensing and signalling > temperature sensor protein (CNGC2) (2); External stimuli response > temperature > sensing and signalling > temperature sensor protein (PHY-B) (1); External stimuli response > temperature > sensing and signalling > transcriptional coactivator (HEMERA) (1)

External stimuli response > temperature > sensing and signalling > temperature sensor protein (CNGC2) (2):
Cc07_g03860, Cc07_g03850

External stimuli response > temperature > sensing and signalling > temperature sensor protein (PHY-B) (1):
Cc03_g00790

External stimuli response > temperature > sensing and signalling > transcriptional coactivator (HEMERA) (1):
- Cc09_g08730
